Chlorophyll biosynthesis in Dongia mobilis

Class: Porphyrin-containing compound metabolism. Proteins placed by automatic annotation (unreviewed entries).

Member: magnesium-protoporphyrin IX monomethyl ester (oxidative) cyclase (EC 1.14.13.81). Genes: acsF (A8950_1243, A0A4R6WP28)
  Mg-protoporphyrin IX 13-monomethyl ester + 3 NADPH + 3 O2 + 2 H(+) = 3,8-divinyl protochlorophyllide a + 3 NADP(+) + 5 H2O [RHEA:33235]
